A KEGG organism pathway
Organism: Streptomyces huasconensis (Prokaryotes > Bacteria > Actinomycetota > Streptomyces)
Projected from a reference pathway through KEGG orthologs, so not all of it need apply to this organism.

[Reaction sequence 1]
(1) Pyruvate + Thiamin diphosphate => 2-(alpha-Hydroxyethyl)thiamine diphosphate. Pyruvate + Thiamin diphosphate <=> 2-(alpha-Hydroxyethyl)thiamine diphosphate + CO2 (R00014, EC 1.2.4.1). Catalysed by pyruvate dehydrogenase E1 component: aceE (J2N69_09420), aceE (J2N69_10495).
(2) 2-(alpha-Hydroxyethyl)thiamine diphosphate + Enzyme N6-(lipoyl)lysine <=> [Dihydrolipoyllysine-residue acetyltransferase] S-acetyldihydrolipoyllysine + Thiamin diphosphate (R03270, EC 1.2.4.1). Catalysed by pyruvate dehydrogenase E1 component: aceE.
(3) [Dihydrolipoyllysine-residue acetyltransferase] S-acetyldihydrolipoyllysine => Acetyl-CoA + Enzyme N6-(dihydrolipoyl)lysine. Acetyl-CoA + Enzyme N6-(dihydrolipoyl)lysine <=> CoA + [Dihydrolipoyllysine-residue acetyltransferase] S-acetyldihydrolipoyllysine (R02569, EC 2.3.1.12). Catalysed by pyruvate dehydrogenase E2 component (dihydrolipoyllysine-residue acetyltransferase): sucB (J2N69_09410).
Alternative to steps 1-3: Pyruvate => Acetyl-CoA. Pyruvate + CoA + NAD+ <=> Acetyl-CoA + CO2 + NADH + H+ (R00209, EC 1.2.1.104). Catalysed by pyruvate dehydrogenase E1 component: aceE; dihydrolipoyl dehydrogenase: lpdA (J2N69_01725), lpdA (J2N69_09405); pyruvate dehydrogenase E2 component (dihydrolipoyllysine-residue acetyltransferase): sucB.
(4) Enzyme N6-(dihydrolipoyl)lysine <=> Enzyme N6-(lipoyl)lysine. Enzyme N6-(dihydrolipoyl)lysine + NAD+ <=> Enzyme N6-(lipoyl)lysine + NADH + H+ (R07618, EC 1.8.1.4). Catalysed by dihydrolipoyl dehydrogenase: lpdA.

[Reaction sequence 2]
(1) Octanoyl-[acp] => [Lipoyl-carrier protein E2]-N6-octanoyl-L-lysine. Octanoyl-[acp] + Lipoyl-carrier protein E2 <=> [Lipoyl-carrier protein E2]-N6-octanoyl-L-lysine + Acyl-carrier protein (R12427, EC 2.3.1.181). Catalysed by lipoyl(octanoyl) transferase: lipB (J2N69_09465).
(2) [Lipoyl-carrier protein E2]-N6-octanoyl-L-lysine => Enzyme N6-(dihydrolipoyl)lysine. [Lipoyl-carrier protein E2]-N6-octanoyl-L-lysine + [Fe-S] cluster scaffold protein carrying a [4Fe-4S]2+ cluster + 2 S-Adenosyl-L-methionine + 2 Reduced [2Fe-2S] ferredoxin + 8 H+ <=> Enzyme N6-(dihydrolipoyl)lysine + [Fe-S] cluster scaffold protein + 2 Hydrogen sulfide + 4 Fe2+ + 2 L-Methionine + 2 5'-Deoxyadenosine + 2 Oxidized [2Fe-2S] ferredoxin (R12423, EC 2.8.1.8). Catalysed by lipoyl synthase: J2N69_09470.
(3) From the substrate of step 1: Octanoyl-[acp] => [Glycine cleavage system H]-N6-octanoyl-L-lysine. Octanoyl-[acp] + Glycine cleavage system H <=> [Glycine cleavage system H]-N6-octanoyl-L-lysine + Acyl-carrier protein (R12428, EC 2.3.1.181). Catalysed by lipoyl(octanoyl) transferase: lipB.
(4) [Glycine cleavage system H]-N6-octanoyl-L-lysine => Dihydrolipoylprotein. [Glycine cleavage system H]-N6-octanoyl-L-lysine + [Fe-S] cluster scaffold protein carrying a [4Fe-4S]2+ cluster + 2 S-Adenosyl-L-methionine + 2 Reduced [2Fe-2S] ferredoxin + 8 H+ <=> Dihydrolipoylprotein + [Fe-S] cluster scaffold protein + 2 Hydrogen sulfide + 4 Fe2+ + 2 L-Methionine + 2 5'-Deoxyadenosine + 2 Oxidized [2Fe-2S] ferredoxin (R12424, EC 2.8.1.8). Catalysed by lipoyl synthase: J2N69_09470.

[Reaction sequence 3]
(1) Glycine + Lipoylprotein <=> [Protein]-S8-aminomethyldihydrolipoyllysine + CO2 (R03425, EC 1.4.4.2). Catalysed by glycine cleavage system P protein (glycine dehydrogenase): gcvP (J2N69_04865).
(2) [Protein]-S8-aminomethyldihydrolipoyllysine + Tetrahydrofolate <=> Dihydrolipoylprotein + 5,10-Methylenetetrahydrofolate + Ammonia (R04125, EC 2.1.2.10). Catalysed by glycine cleavage system T protein (aminomethyltransferase): gcvT (J2N69_26045).
(3) Dihydrolipoylprotein <=> Lipoylprotein. Dihydrolipoylprotein + NAD+ <=> Lipoylprotein + NADH + H+ (R03815, EC 1.8.1.4). Catalysed by dihydrolipoyl dehydrogenase: lpdA.
(4) From the substrate of step 2: Glycine + Tetrahydrofolate => Ammonia + 5,10-Methylenetetrahydrofolate. Glycine + Tetrahydrofolate + NAD+ <=> 5,10-Methylenetetrahydrofolate + Ammonia + CO2 + NADH + H+ (R01221, EC 1.4.1.27). Catalysed by glycine cleavage system P protein (glycine dehydrogenase): gcvP; dihydrolipoyl dehydrogenase: lpdA; glycine cleavage system T protein (aminomethyltransferase): gcvT; glycine cleavage system H protein: gcvH (J2N69_26040).

[Further reactions]
Links Enzyme N6-(dihydrolipoyl)lysine + 2-Methylpropanoyl-CoA and [Dihydrolipoyllysine-residue (2-methylpropanoyl)transferase] S-(2-methylpropanoyl)dihydrolipoyllysine. 2-Methylpropanoyl-CoA + Enzyme N6-(dihydrolipoyl)lysine <=> CoA + [Dihydrolipoyllysine-residue (2-methylpropanoyl)transferase] S-(2-methylpropanoyl)dihydrolipoyllysine (R02662, EC 2.3.1.168). Catalysed by 2-oxoisovalerate dehydrogenase E2 component (dihydrolipoyl transacylase): J2N69_19155, J2N69_19220.
Links Enzyme N6-(dihydrolipoyl)lysine + (S)-2-Methylbutanoyl-CoA and [Dihydrolipoyllysine-residue (2-methylpropanoyl)transferase] S-(2-methylbutanoyl)dihydrolipoyllysine. (S)-2-Methylbutanoyl-CoA + Enzyme N6-(dihydrolipoyl)lysine <=> CoA + [Dihydrolipoyllysine-residue (2-methylpropanoyl)transferase] S-(2-methylbutanoyl)dihydrolipoyllysine (R03174, EC 2.3.1.168). Catalysed by 2-oxoisovalerate dehydrogenase E2 component (dihydrolipoyl transacylase): J2N69_19155, J2N69_19220.
Links Enzyme N6-(dihydrolipoyl)lysine + 3-Methylbutanoyl-CoA and [Dihydrolipoyllysine-residue (2-methylpropanoyl)transferase] S-(3-methylbutanoyl)dihydrolipoyllysine. 3-Methylbutanoyl-CoA + Enzyme N6-(dihydrolipoyl)lysine <=> CoA + [Dihydrolipoyllysine-residue (2-methylpropanoyl)transferase] S-(3-methylbutanoyl)dihydrolipoyllysine (R04097, EC 2.3.1.168). Catalysed by 2-oxoisovalerate dehydrogenase E2 component (dihydrolipoyl transacylase): J2N69_19155, J2N69_19220.
2-Oxoglutarate + Thiamin diphosphate => 3-Carboxy-1-hydroxypropyl-ThPP. 2-Oxoglutarate + Thiamin diphosphate <=> 3-Carboxy-1-hydroxypropyl-ThPP + CO2 (R00621, EC 1.2.4.2). Catalysed by multifunctional 2-oxoglutarate metabolism enzyme: J2N69_25125.
3-Carboxy-1-hydroxypropyl-ThPP + Enzyme N6-(lipoyl)lysine <=> [Dihydrolipoyllysine-residue succinyltransferase] S-succinyldihydrolipoyllysine + Thiamin diphosphate (R03316, EC 1.2.4.2). Catalysed by multifunctional 2-oxoglutarate metabolism enzyme: J2N69_25125.
Links Thiamin diphosphate + 3-Methyl-2-oxobutanoic acid and 2-Methyl-1-hydroxypropyl-ThPP. 3-Methyl-2-oxobutanoic acid + Thiamin diphosphate <=> 2-Methyl-1-hydroxypropyl-ThPP + CO2 (R07599, EC 1.2.4.4). Catalysed by 2-oxoisovalerate dehydrogenase E1 component subunit alpha: pdhA (J2N69_19145), pdhA (J2N69_19210); 2-oxoisovalerate dehydrogenase E1 component subunit beta: J2N69_19150, J2N69_19215.
Links 2-Methyl-1-hydroxypropyl-ThPP + Enzyme N6-(lipoyl)lysine and Thiamin diphosphate + [Dihydrolipoyllysine-residue (2-methylpropanoyl)transferase] S-(2-methylpropanoyl)dihydrolipoyllysine. 2-Methyl-1-hydroxypropyl-ThPP + Enzyme N6-(lipoyl)lysine <=> [Dihydrolipoyllysine-residue (2-methylpropanoyl)transferase] S-(2-methylpropanoyl)dihydrolipoyllysine + Thiamin diphosphate (R07600, EC 1.2.4.4). Catalysed by 2-oxoisovalerate dehydrogenase E1 component subunit alpha: pdhA; 2-oxoisovalerate dehydrogenase E1 component subunit beta: J2N69_19150, J2N69_19215.
Links Thiamin diphosphate + 4-Methyl-2-oxopentanoate and 3-Methyl-1-hydroxybutyl-ThPP. 4-Methyl-2-oxopentanoate + Thiamin diphosphate <=> 3-Methyl-1-hydroxybutyl-ThPP + CO2 (R07601, EC 1.2.4.4). Catalysed by 2-oxoisovalerate dehydrogenase E1 component subunit alpha: pdhA; 2-oxoisovalerate dehydrogenase E1 component subunit beta: J2N69_19150, J2N69_19215.
Links 3-Methyl-1-hydroxybutyl-ThPP + Enzyme N6-(lipoyl)lysine and Thiamin diphosphate + [Dihydrolipoyllysine-residue (2-methylpropanoyl)transferase] S-(3-methylbutanoyl)dihydrolipoyllysine. 3-Methyl-1-hydroxybutyl-ThPP + Enzyme N6-(lipoyl)lysine <=> [Dihydrolipoyllysine-residue (2-methylpropanoyl)transferase] S-(3-methylbutanoyl)dihydrolipoyllysine + Thiamin diphosphate (R07602, EC 1.2.4.4). Catalysed by 2-oxoisovalerate dehydrogenase E1 component subunit alpha: pdhA; 2-oxoisovalerate dehydrogenase E1 component subunit beta: J2N69_19150, J2N69_19215.
Links Thiamin diphosphate + (S)-3-Methyl-2-oxopentanoic acid and 2-Methyl-1-hydroxybutyl-ThPP. (S)-3-Methyl-2-oxopentanoic acid + Thiamin diphosphate <=> 2-Methyl-1-hydroxybutyl-ThPP + CO2 (R07603, EC 1.2.4.4). Catalysed by 2-oxoisovalerate dehydrogenase E1 component subunit alpha: pdhA; 2-oxoisovalerate dehydrogenase E1 component subunit beta: J2N69_19150, J2N69_19215.
Links 2-Methyl-1-hydroxybutyl-ThPP + Enzyme N6-(lipoyl)lysine and Thiamin diphosphate + [Dihydrolipoyllysine-residue (2-methylpropanoyl)transferase] S-(2-methylbutanoyl)dihydrolipoyllysine. 2-Methyl-1-hydroxybutyl-ThPP + Enzyme N6-(lipoyl)lysine <=> [Dihydrolipoyllysine-residue (2-methylpropanoyl)transferase] S-(2-methylbutanoyl)dihydrolipoyllysine + Thiamin diphosphate (R07604, EC 1.2.4.4). Catalysed by 2-oxoisovalerate dehydrogenase E1 component subunit alpha: pdhA; 2-oxoisovalerate dehydrogenase E1 component subunit beta: J2N69_19150, J2N69_19215.
[Dihydrolipoyllysine-residue succinyltransferase] S-succinyldihydrolipoyllysine => Succinyl-CoA + Enzyme N6-(dihydrolipoyl)lysine. Succinyl-CoA + Enzyme N6-(dihydrolipoyl)lysine <=> CoA + [Dihydrolipoyllysine-residue succinyltransferase] S-succinyldihydrolipoyllysine (R02570, EC 2.3.1.61). Catalysed by multifunctional 2-oxoglutarate metabolism enzyme: J2N69_25125.
(R)-Lipoate => Lipoyl-AMP. ATP + (R)-Lipoate <=> Diphosphate + Lipoyl-AMP (R07770, EC 6.3.1.20). Catalysed by lipoate---protein ligase: J2N69_31175.
Octanoic acid => [Lipoyl-carrier protein E2]-N6-octanoyl-L-lysine. ATP + Octanoic acid + Lipoyl-carrier protein E2 <=> [Lipoyl-carrier protein E2]-N6-octanoyl-L-lysine + AMP + Diphosphate (R12429, EC 6.3.1.20). Catalysed by lipoate---protein ligase: J2N69_31175.
(R)-Lipoate => Lipoylprotein. ATP + (R)-Lipoate + Glycine cleavage system H <=> Lipoylprotein + AMP + Diphosphate (R12433, EC 6.3.1.20). Catalysed by lipoate---protein ligase: J2N69_31175.
Dihydrolipoate => Dihydrolipoyl-AMP. ATP + Dihydrolipoate <=> Dihydrolipoyl-AMP + Diphosphate (R12434). Catalysed by lipoate---protein ligase: J2N69_31175.
(R)-Lipoate => Enzyme N6-(lipoyl)lysine. ATP + (R)-Lipoate + Lipoyl-carrier protein E2 <=> Enzyme N6-(lipoyl)lysine + AMP + Diphosphate (R12449, EC 6.3.1.20). Catalysed by lipoate---protein ligase: J2N69_31175.

Name of this pathway: Lipoic acid metabolism - Streptomyces huasconensis
KEGG pathway shk00785
Class: Metabolism > Metabolism of cofactors and vitamins

[Modules complete in this genome]
Glycine cleavage system (M00621)
Pyruvate oxidation, pyruvate => acetyl-CoA (M00307)
Lipoic acid biosynthesis, plants and bacteria, octanoyl-ACP => dihydrolipoyl-E2/H (M00881)
